Thiamine diphosphate biosynthesis in Companilactobacillus allii

Class: Cofactor biosynthesis. Proteins placed by automatic annotation (unreviewed entries).

Member: tRNA uracil 4-sulfurtransferase (EC 2.8.1.4). Genes: thiI (BTM29_11130, A0A1P8Q5D9)
  [ThiI sulfur-carrier protein]-S-sulfanyl-L-cysteine + a uridine in tRNA + 2 reduced [2Fe-2S]-[ferredoxin] + ATP + H(+) = [ThiI sulfur-carrier protein]-L-cysteine + a 4-thiouridine in tRNA + 2 oxidized [2Fe-2S]-[ferredoxin] + AMP + diphosphate [RHEA:24176]
  [ThiS sulfur-carrier protein]-C-terminal Gly-Gly-AMP + S-sulfanyl-L-cysteinyl-[cysteine desulfurase] + AH2 = [ThiS sulfur-carrier protein]-C-terminal-Gly-aminoethanethioate + L-cysteinyl-[cysteine desulfurase] + A + AMP + 2 H(+) [RHEA:43340]
